Pathway: Cationic antimicrobial peptide (CAMP) resistance - Lutibacter profundi
KEGG pathway lut01503
Organism: Lutibacter profundi (Prokaryotes > Bacteria > Bacteroidota > Lutibacter)
Genes are placed on KEGG's reference pathway by orthology. The organism may not use every step.
Class: Human Diseases > Drug resistance: antimicrobial

Interactions and regulation (reference wiring, genes placed by orthology):
* Lupro_04060 [acrA]/Lupro_07480 [acrA]/Lupro_10150 [acrA] binds Lupro_04065 [acrB]/Lupro_07475 [acrB].
* The complex of Lupro_04060 [acrA]/Lupro_07480 [acrA]/Lupro_10150 [acrA] + Lupro_04065 [acrB]/Lupro_07475 [acrB] binds Lupro_01260 [tolC] group (Lupro_01260 [tolC], Lupro_04055 [tolC], Lupro_07010 [tolC], Lupro_07485 [tolC], Lupro_10125 [tolC], Lupro_10140 [tolC]).
* Lupro_01665 [lpxA] activates KDO2-lipid A.

Genes:
* Lupro_12685: N-acetylmuramoyl-L-alanine amidase [K01448; EC 3.5.1.28]
* Lupro_03340: peptidylprolyl isomerase [K03767; EC 5.2.1.8]
* Lupro_04060: RND transporter [K03585]
* Lupro_07480: RND transporter [K03585]
* Lupro_10150: hypothetical protein [K03585]
* Lupro_04065: multidrug transporter AcrB [K18138]
* Lupro_07475: acriflavin resistance protein [K18138]
* Lupro_01260: transporter [K12340]
* Lupro_04055: transporter [K12340]
* Lupro_07010: hypothetical protein [K12340]
* Lupro_07485: hypothetical protein [K12340]
* Lupro_10125: transporter [K12340]
* Lupro_10140: hypothetical protein [K12340]
* Lupro_01665: UDP-N-acetylglucosamine O-acyltransferase [K00677; EC 2.3.1.129]
